A KEGG organism pathway
Organism: Meiothermus taiwanensis (Prokaryotes > Bacteria > Deinococcota > Meiothermus)
Genes are placed on KEGG's reference pathway by orthology. The organism may not use every step.

Reaction sequence 1
1. Acetyl-CoA + Oxaloacetate <=> Citrate. Citrate + CoA <=> Acetyl-CoA + H2O + Oxaloacetate (R00351, EC 2.3.3.5). Catalysed by 2-methylcitrate synthase: Mtai_v1c12300.
2. Citrate <=> cis-Aconitate. Citrate <=> cis-Aconitate + H2O (R01325, EC 4.2.1.3). Catalysed by aconitate hydratase A / 2-methylisocitrate dehydratase: Mtai_v1c16940.
3. cis-Aconitate <=> Isocitrate. Isocitrate <=> cis-Aconitate + H2O (R01900, EC 4.2.1.3). Catalysed by aconitate hydratase A / 2-methylisocitrate dehydratase: Mtai_v1c16940.
4. Isocitrate => Glyoxylate. Isocitrate <=> Succinate + Glyoxylate (R00479, EC 4.1.3.1). Catalysed by isocitrate/methylisocitrate lyase: Mtai_v1c04970.
5. Acetyl-CoA + Glyoxylate <=> (S)-Malate. (S)-Malate + CoA <=> Acetyl-CoA + H2O + Glyoxylate (R00472, EC 2.3.3.9). Catalysed by malate synthase: Mtai_v1c05890.
6. (S)-Malate <=> Oxaloacetate. (S)-Malate + NAD+ <=> Oxaloacetate + NADH + H+ (R00342, EC 1.1.1.37). Catalysed by malate dehydrogenase: Mtai_v1c07280.

Reaction sequence 2 (genes listed for only part of it)
1. Propanoyl-CoA => (S)-Methylmalonyl-CoA. Reaction R01859. No gene is listed for this step.
2. (S)-Methylmalonyl-CoA => (R)-Methylmalonyl-CoA. (R)-Methylmalonyl-CoA <=> (S)-Methylmalonyl-CoA (R02765, EC 5.1.99.1). Catalysed by methylmalonyl-CoA/ethylmalonyl-CoA epimerase: Mtai_v1c19720.
3. (R)-Methylmalonyl-CoA <=> Succinyl-CoA (R00833, EC 5.4.99.2). Catalysed by methylmalonyl-CoA mutase, N-terminal domain: Mtai_v1c23710, Mtai_v1c06840; methylmalonyl-CoA mutase, C-terminal domain: Mtai_v1c13850.

Further reactions
  Acetyl-CoA => Acetoacetyl-CoA. 2 Acetyl-CoA <=> CoA + Acetoacetyl-CoA (R00238, EC 2.3.1.9). Catalysed by acetyl-CoA C-acetyltransferase: Mtai_v1c10510.
  (R)-3-Hydroxybutanoyl-CoA => Crotonoyl-CoA. (R)-3-Hydroxybutanoyl-CoA <=> Crotonoyl-CoA + H2O (R03027, EC 4.2.1.55). Catalysed by 3-hydroxybutyryl-CoA dehydratase: Mtai_v1c12860.
  (2S)-Ethylmalonyl-CoA <=> (2R)-Ethylmalonyl-CoA (R09979, EC 5.1.99.1). Catalysed by methylmalonyl-CoA/ethylmalonyl-CoA epimerase: Mtai_v1c19720.
  Glycolate + Oxygen <=> Glyoxylate + Hydrogen peroxide (R00475, EC 1.1.3.15). Catalysed by glycolate dehydrogenase FAD-linked subunit: Mtai_v1c23570, glcD (Mtai_v1c08560); glycolate dehydrogenase FAD-binding subunit: Mtai_v1c23580, Mtai_v1c04570; glycolate dehydrogenase iron-sulfur subunit: Mtai_v1c23590.
  Glyoxylate + L-Glutamate => 2-Oxoglutarate + Glycine. Glycine + 2-Oxoglutarate <=> Glyoxylate + L-Glutamate (R00372, EC 2.6.1.44). Catalysed by alanine-glyoxylate transaminase / serine-glyoxylate transaminase / serine-pyruvate transaminase: Mtai_v1c04700.
  Glyoxylate => Glycine. L-Alanine + Glyoxylate <=> Pyruvate + Glycine (R00369, EC 2.6.1.44). Catalysed by alanine-glyoxylate transaminase / serine-glyoxylate transaminase / serine-pyruvate transaminase: Mtai_v1c04700.
  Glycine => L-Serine. 5,10-Methylenetetrahydrofolate + Glycine + H2O <=> Tetrahydrofolate + L-Serine (R00945, EC 2.1.2.1). Catalysed by glycine hydroxymethyltransferase: Mtai_v1c01900.
  L-Serine + Glyoxylate <=> Hydroxypyruvate + Glycine (R00588, EC 2.6.1.45). Catalysed by alanine-glyoxylate transaminase / serine-glyoxylate transaminase / serine-pyruvate transaminase: Mtai_v1c04700.
  Glycine => Ammonia. Glycine + Tetrahydrofolate + NAD+ <=> 5,10-Methylenetetrahydrofolate + Ammonia + CO2 + NADH + H+ (R01221, EC 1.4.1.27). Catalysed by glycine cleavage system P protein (glycine dehydrogenase): Mtai_v1c12480; dihydrolipoyl dehydrogenase: Mtai_v1c14270, pdhD (Mtai_v1c07450); glycine cleavage system T protein (aminomethyltransferase): Mtai_v1c12440; glycine cleavage system H protein: Mtai_v1c12450.
  Glycolate => Glyoxylate. Glycolate + Acceptor <=> Glyoxylate + Reduced acceptor (R00476, EC 1.1.99.14). Catalysed by glycolate dehydrogenase FAD-linked subunit: Mtai_v1c23570, glcD; glycolate dehydrogenase FAD-binding subunit: Mtai_v1c23580, Mtai_v1c04570; glycolate dehydrogenase iron-sulfur subunit: Mtai_v1c23590.
  L-Glutamate => L-Glutamine. ATP + L-Glutamate + Ammonia <=> ADP + Orthophosphate + L-Glutamine (R00253, EC 6.3.1.2). Catalysed by glutamine synthetase: Mtai_v1c22560, Mtai_v1c02530.
  D-Glycerate => 2-Phospho-D-glycerate. D-Glycerate + ATP <=> 2-Phospho-D-glycerate + ADP (R08572, EC 2.7.1.165). Catalysed by glycerate 2-kinase: Mtai_v1c23600.
  Acetate => Acetyl-CoA. ATP + Acetate + CoA <=> AMP + Diphosphate + Acetyl-CoA (R00235, EC 6.2.1.1). Catalysed by acetyl-CoA synthetase: Mtai_v1c16730, Mtai_v1c16740, Mtai_v1c16770, Mtai_v1c21530.
  4-Hydroxy-2-oxoglutarate <=> Pyruvate + Glyoxylate (R00470, EC 4.1.3.42). Catalysed by 2-dehydro-3-deoxyphosphogluconate aldolase / (4S)-4-hydroxy-2-oxoglutarate aldolase: Mtai_v1c25700.
  N-Formylderivatives => Formate. 10-Formyltetrahydrofolate + H2O <=> Formate + Tetrahydrofolate (R00944, EC 3.5.1.10). Catalysed by formyltetrahydrofolate deformylase: Mtai_v1c25290.
  N-Formylderivatives => Formate. L-Formylkynurenine + H2O <=> Formate + L-Kynurenine (R01959, EC 3.5.1.9). Catalysed by arylformamidase: Mtai_v1c19570.

This pathway is Glyoxylate and dicarboxylate metabolism - Meiothermus taiwanensis.
KEGG pathway mtai00630
Class: Metabolism > Carbohydrate metabolism

Modules complete in this genome
  Glyoxylate cycle (M00012)
  Glycine cleavage system (M00621)
